Glycerophospholipid metabolism in Mesorhizobium neociceri

Class: Membrane lipid metabolism. Proteins placed by automatic annotation (unreviewed entries).

Member: glycerol-3-phosphate dehydrogenase [NAD(P)(+)] (EC 1.1.1.94); glycerol-3-phosphate dehydrogenase (NAD(+)) (EC 1.1.1.8). Genes: gpsA (H0241_27600, A0A838BD53)
  sn-glycerol 3-phosphate + NAD(+) = dihydroxyacetone phosphate + NADH + H(+) [RHEA:11092]
  sn-glycerol 3-phosphate + NADP(+) = dihydroxyacetone phosphate + NADPH + H(+) [RHEA:11096]
